Lipoprotein biosynthesis (diacylglyceryl transfer) in Arenicella xantha

Class: Protein modification. Proteins placed by automatic annotation (unreviewed entries).

Member: phosphatidylglycerol--prolipoprotein diacylglyceryl transferase (EC 2.5.1.145). Genes: lgt (DFR28_10366, A0A395JK92)
  L-cysteinyl-[prolipoprotein] + a 1,2-diacyl-sn-glycero-3-phospho-(1'-sn-glycerol) = an S-1,2-diacyl-sn-glyceryl-L-cysteinyl-[prolipoprotein] + sn-glycerol 1-phosphate + H(+) [RHEA:56712]
